A KEGG organism pathway
Organism: Aspergillus fischeri (Eukaryotes > Fungi > Ascomycetes > Eurotiomycetes)
The steps and any description are KEGG's general ones. This genome's genes are matched to them by orthology.

## Reaction sequence 1
1. D-Fructose 6-phosphate => D-Glucosamine 6-phosphate. L-Glutamine + D-Fructose 6-phosphate <=> L-Glutamate + D-Glucosamine 6-phosphate (R00768, EC 2.6.1.16). Catalysed by glutamine---fructose-6-phosphate transaminase (isomerizing): NFIA_051960.
2. D-Glucosamine 6-phosphate => N-Acetyl-D-glucosamine 6-phosphate. Acetyl-CoA + D-Glucosamine 6-phosphate <=> CoA + N-Acetyl-D-glucosamine 6-phosphate (R02058, EC 2.3.1.4). Catalysed by glucosamine-phosphate N-acetyltransferase: NFIA_048720.
3. N-Acetyl-D-glucosamine 6-phosphate <=> N-Acetyl-alpha-D-glucosamine 1-phosphate (R08193, EC 5.4.2.3). Catalysed by phosphoacetylglucosamine mutase: NFIA_018500.
4. N-Acetyl-alpha-D-glucosamine 1-phosphate => UDP-N-acetyl-alpha-D-glucosamine. UTP + N-Acetyl-alpha-D-glucosamine 1-phosphate <=> Diphosphate + UDP-N-acetyl-alpha-D-glucosamine (R00416, EC 2.7.7.23). Catalysed by UDP-N-acetylglucosamine/UDP-N-acetylgalactosamine diphosphorylase: NFIA_114900.

## Further reactions
* UDP-N-acetyl-3-(1-carboxyvinyl)-D-glucosamine => UDP-N-acetylmuramate. UDP-N-acetylmuramate + NAD+ <=> UDP-N-acetyl-3-(1-carboxyvinyl)-D-glucosamine + NADH + H+ (R03191, EC 1.3.1.98). Catalysed by UDP-N-acetylmuramate dehydrogenase: NFIA_085070.
* UDP-N-acetyl-3-(1-carboxyvinyl)-D-glucosamine => UDP-N-acetylmuramate. UDP-N-acetylmuramate + NADP+ <=> UDP-N-acetyl-3-(1-carboxyvinyl)-D-glucosamine + NADPH + H+ (R03192, EC 1.3.1.98). Catalysed by UDP-N-acetylmuramate dehydrogenase: NFIA_085070.
* N-Acetyl-alpha-D-galactosamine 1-phosphate <=> UDP-N-acetyl-D-galactosamine. UTP + N-Acetyl-alpha-D-galactosamine 1-phosphate <=> Diphosphate + UDP-N-acetyl-D-galactosamine (R10183, EC 2.7.7.83). Catalysed by UDP-N-acetylglucosamine/UDP-N-acetylgalactosamine diphosphorylase: NFIA_114900.
* UDP-N-acetyl-alpha-D-glucosamine => Chitin. UDP-N-acetyl-alpha-D-glucosamine + Chitin <=> UDP + Chitin (R02335, EC 2.4.1.16). Catalysed by chitin synthase: NFIA_005110.
* N-Acetylmuramic acid 6-phosphate <=> N-Acetyl-D-glucosamine 6-phosphate. (R)-Lactate + N-Acetyl-D-glucosamine 6-phosphate <=> N-Acetylmuramic acid 6-phosphate + H2O (R08555, EC 4.2.1.126). Catalysed by N-acetylmuramic acid 6-phosphate etherase: NFIA_007830.

## Other genes on the map
* NFIA_012950: chitin synthase
* NFIA_029210: chitin synthase
* NFIA_034240: chitin synthase
* NFIA_041420: chitin synthase

This pathway is Amino sugar and nucleotide sugar metabolism - Aspergillus fischeri.
KEGG pathway nfi00520
Class: Metabolism > Glycan biosynthesis and metabolism

## Modules complete in this genome
* UDP-Glc biosynthesis, Glc => UDP-Glc (M00549)
* UDP-Gal biosynthesis, Gal => UDP-Gal (M00554)
* UDP-GlcNAc biosynthesis, eukaryotes, Fru-6P => UDP-GlcNAc (M00892)
* UDP-Galf biosynthesis, UDP-Glc => UDP-Galf (M01004)
* GDP-Man biosynthesis, Man => GDP-Man (M01015)
* GDP-Man biosynthesis, Fru-6P => GDP-Man (M01000)
